Pathway: alpha-Linolenic acid metabolism - Sphingobium amiense
KEGG pathway sami00592
Organism: Sphingobium amiense (Prokaryotes > Bacteria > Alphaproteobacteria > Sphingobium)
Derived from the reference map by orthology, which does not show that the pathway is active here.
Class: Metabolism > Lipid metabolism

[Reactions]
3-Oxo-OPC8-CoA => OPC6-CoA. OPC6-CoA + Acetyl-CoA <=> CoA + 3-Oxo-OPC8-CoA (R07891, EC 2.3.1.16). Catalysed by acetyl-CoA acyltransferase: SAMIE_1015900.
3-Oxo-OPC6-CoA => OPC4-CoA. OPC4-CoA + Acetyl-CoA <=> CoA + 3-Oxo-OPC6-CoA (R07895, EC 2.3.1.16). Catalysed by acetyl-CoA acyltransferase: SAMIE_1015900.
3-Oxo-OPC4-CoA => (+)-7-Isojasmonic acid CoA. (+)-7-Isojasmonic acid CoA + Acetyl-CoA <=> CoA + 3-Oxo-OPC4-CoA (R07899, EC 2.3.1.16). Catalysed by acetyl-CoA acyltransferase: SAMIE_1015900.
Phosphatidylcholine => (9Z,12Z,15Z)-Octadecatrienoic acid. Phosphatidylcholine + H2O <=> 1-Acyl-sn-glycero-3-phosphocholine + (9Z,12Z,15Z)-Octadecatrienoic acid (R07859, EC 3.1.1.4). Catalysed by phospholipase A1/A2: SAMIE_1001350, SAMIE_1011730, SAMIE_6000120.
Phosphatidylcholine => (9Z,12Z,15Z)-Octadecatrienoic acid. Phosphatidylcholine + H2O <=> 2-Acyl-sn-glycero-3-phosphocholine + (9Z,12Z,15Z)-Octadecatrienoic acid (R07860, EC 3.1.1.32). Catalysed by phospholipase A1/A2: SAMIE_1001350, SAMIE_1011730, SAMIE_6000120.

[Compounds on the reference map, across all species]
Phosphatidylcholine; (9S,13S,15Z)-12-Oxophyto-10,15-dienoate; (9Z,15Z)-(13S)-12,13-Epoxyoctadeca-9,11,15-trienoic acid; (9S,13S,15Z)-12-Oxo-10,11-dihydrophyto-15-enoate; 13(S)-HPOT; (9Z,12Z,15Z)-Octadecatrienoic acid; (-)-Jasmonic acid; 3-Hexenol; Methyl jasmonate; Stearidonic acid; Traumatic acid; Traumatin; 3-Hexenal; 12-Oxo-9(Z)-dodecenoic acid; 13(S)-HOT; (+)-7-Isojasmonic acid; (+)-7-Isomethyljasmonate; Etherolenic acid; Colnelenic acid; 9(S)-HPOT; 9-Oxononanoic acid; 3,6-Nonadienal; 9,10-EOT; 10-OPDA; 9(S)-HOT; OPC8-CoA; trans-2-Enoyl-OPC8-CoA; 3-Oxo-OPC8-CoA; OPC6-CoA; trans-2-Enoyl-OPC6-CoA; 3-Oxo-OPC6-CoA; OPC4-CoA; trans-2-Enoyl-OPC4-CoA; 3-Oxo-OPC4-CoA; (+)-7-Isojasmonic acid CoA; 2(R)-HPOT; 2(R)-HOT; Heptadecatrienal; Norlinolenic acid; Volicitin; 17-Hydroxylinolenic acid; (3Z)-Hex-3-en-1-yl acetate; 9-Hydroxy-12-oxo-10(E),15(Z)-octadecadienoic acid; 9-Hydroxy-12-oxo-15(Z)-octadecenoic acid
